# Starch and sucrose metabolism - Clostridium neonatale
KEGG pathway cnn00500
Organism: Clostridium neonatale (Prokaryotes > Bacteria > Clostridia > Clostridium)
The steps and any description are KEGG's general ones. This genome's genes are matched to them by orthology.
Class: Metabolism > Carbohydrate metabolism

Glycogen biosynthesis, glucose-1P => glycogen/starch (module M00854, complete in this genome)
Step 1: D-Glucose 1-phosphate => UDP-glucose. UTP + D-Glucose 1-phosphate <=> Diphosphate + UDP-glucose (R00289, EC 2.7.7.9). Catalysed by UTP--glucose-1-phosphate uridylyltransferase: gtaB (CNEO_4192), gtaB (CNEO_4316).
Step 2: UDP-glucose => Amylose. Reaction R00292. No gene is listed for this step.
Step 3: From the substrate of step 1: D-Glucose 1-phosphate => ADP-glucose. ATP + D-Glucose 1-phosphate <=> Diphosphate + ADP-glucose (R00948, EC 2.7.7.27). Catalysed by glucose-1-phosphate adenylyltransferase: glgD (CNEO_4512), glgC (CNEO_4513), glgD (CNEO_4521), glgC (CNEO_4522).
Step 4: ADP-glucose => Amylose. ADP-glucose + Amylose <=> ADP + Amylose (R02421, EC 2.4.1.21). Catalysed by starch synthase: glgA (CNEO_4514), glgA (CNEO_4523).
Step 5: Amylose <=> Starch (R02110, EC 2.4.1.18). Catalysed by 1,4-alpha-glucan branching enzyme: glgB (CNEO_4515).

Glycogen degradation, glycogen => glucose-6P (module M00855, complete in this genome)
Step 1: Starch => D-Glucose 1-phosphate. Starch + Orthophosphate <=> Amylose + D-Glucose 1-phosphate (R02111, EC 2.4.1.1). Catalysed by glycogen phosphorylase: glgP (CNEO_3742), glgP (CNEO_0370); 4-alpha-glucanotransferase: malQ (CNEO_0346); pullulanase: pulA (CNEO_4426), pulA (CNEO_1644).
Step 2: D-Glucose 1-phosphate <=> D-Glucose 6-phosphate (R08639, EC 5.4.2.2). Catalysed by phosphoglucomutase: pgm (CNEO_3560).

Further reactions
* Starch => Maltodextrin. Starch + n H2O <=> (n+1) Maltodextrin (R11261, EC 3.2.1.68). Catalysed by isoamylase: glgX (CNEO_2570).
* D-Glucose => D-Glucose 6-phosphate. ATP + D-Glucose <=> ADP + D-Glucose 6-phosphate (R00299, EC 2.7.1.2). Catalysed by glucokinase: CNEO_4490, CNEO_0971.
* D-Glucose 6-phosphate <=> D-Fructose 6-phosphate (R00771, EC 5.3.1.9). Catalysed by glucose-6-phosphate isomerase: pgi (CNEO_0456).
* alpha,alpha'-Trehalose 6-phosphate => D-Glucose + D-Glucose 6-phosphate. H2O + alpha,alpha'-Trehalose 6-phosphate <=> D-Glucose + D-Glucose 6-phosphate (R00837, EC 3.2.1.93). Catalysed by trehalose-6-phosphate hydrolase: treA (CNEO_2480).
* alpha,alpha-Trehalose => alpha,alpha'-Trehalose 6-phosphate. alpha,alpha-Trehalose + Protein N(pi)-phospho-L-histidine <=> alpha,alpha'-Trehalose 6-phosphate + Protein histidine (R02780, EC 2.7.1.201). Catalysed by sugar PTS system EIIA component: CNEO_4645, crr (CNEO_4533); trehalose PTS system EIIBC or EIIBCA component: tre (CNEO_2481).
* Cellobiose => D-Glucose. Cellobiose + H2O <=> 2 D-Glucose (R00306, EC 3.2.1.21). Catalysed by beta-glucosidase: CNEO_4114, CNEO_0658; beta-glucosidase: CNEO_3098.
* Cellobiose => 6-Phospho-beta-D-glucosyl-(1,4)-D-glucose. Protein N(pi)-phospho-L-histidine + Cellobiose <=> Protein histidine + 6-Phospho-beta-D-glucosyl-(1,4)-D-glucose (R11172, EC 2.7.1.205). Catalysed by cellobiose PTS system EIIA component: CNEO_4034, CNEO_4107, CNEO_4219, CNEO_4235, CNEO_4629, CNEO_0416, CNEO_0431, CNEO_0510, CNEO_0829; cellobiose PTS system EIIB component: CNEO_3570, CNEO_4028, CNEO_4109, CNEO_4218, CNEO_4230, CNEO_4234, CNEO_4236, CNEO_4628, CNEO_0415, CNEO_0429, CNEO_0828, CNEO_0953, CNEO_1104; cellobiose PTS system EIIC component: CNEO_3097, CNEO_4031, CNEO_4108, CNEO_4124, CNEO_4217, CNEO_4233, CNEO_4307, CNEO_4571, CNEO_4627, CNEO_4684, CNEO_0419, CNEO_0430, CNEO_0832, CNEO_0952, CNEO_1116.
* 6-Phospho-beta-D-glucosyl-(1,4)-D-glucose => D-Glucose 6-phosphate + D-Glucose. 6-Phospho-beta-D-glucosyl-(1,4)-D-glucose + H2O <=> D-Glucose + D-Glucose 6-phosphate (R00839, EC 3.2.1.86). Catalysed by 6-phospho-beta-glucosidase: CNEO_4231; 6-phospho-beta-glucosidase: CNEO_3096, bglC (CNEO_4110), bgl (CNEO_4123), bgl (CNEO_4224), bgl (CNEO_4229), bgl (CNEO_4285), bgl (CNEO_4306), bgl (CNEO_0432), bgl (CNEO_0665), gmuD (CNEO_0737), bgl (CNEO_0833), bgl (CNEO_0909), gmuD (CNEO_0972), bgl (CNEO_1661), CNEO_2339, bgl (CNEO_2495), bgl (CNEO_2631).
* Cellulose => Cellodextrin. Cellulose + H2O <=> Cellulose + Cellodextrin (R11307, EC 3.2.1.4). Catalysed by endoglucanase: CNEO_4128.
* Cellodextrin => Cellobiose + D-Glucose. Cellodextrin + (n-2) H2O <=> (n-2) D-Glucose + Cellobiose (R02887, EC 3.2.1.21). Catalysed by beta-glucosidase: CNEO_4114, CNEO_0658; beta-glucosidase: CNEO_3098.
* Cellodextrin <=> Cellobiose (R11308, EC 3.2.1.4). Catalysed by endoglucanase: CNEO_4128.
* Starch <=> Dextrin + Maltose (R02112, EC 3.2.1.133). Catalysed by cyclomaltodextrinase / maltogenic alpha-amylase / neopullulanase: CNEO_0374, CNEO_2145.
* Maltose => D-Glucose. Maltose + H2O <=> 2 D-Glucose (R00028, EC 3.2.1.20). Catalysed by alpha-glucosidase: malL (CNEO_4677), CNEO_2491.
* Maltose => Maltose 6'-phosphate. Protein N(pi)-phospho-L-histidine + Maltose <=> Protein histidine + Maltose 6'-phosphate (R04111, EC 2.7.1.208). Catalysed by sugar PTS system EIIA component: CNEO_4645, crr; maltose/glucose PTS system EIICB component: CNEO_4649.
* Maltose => D-Glucose + Amylose. Amylose + n D-Glucose <=> n Maltose (R05196, EC 2.4.1.25). Catalysed by 4-alpha-glucanotransferase: malQ.
* Cyclomaltodextrin => Maltodextrin. Cyclomaltodextrin + H2O <=> Maltodextrin (R03122, EC 3.2.1.54). Catalysed by cyclomaltodextrinase / maltogenic alpha-amylase / neopullulanase: CNEO_0374, CNEO_2145.
* Maltodextrin => Maltose. Maltodextrin + H2O <=> Maltose (R11262, EC 3.2.1.133). Catalysed by cyclomaltodextrinase / maltogenic alpha-amylase / neopullulanase: CNEO_0374, CNEO_2145.
* Sucrose => D-Glucose + D-Fructose. Sucrose + H2O <=> D-Fructose + D-Glucose (R00801, EC 3.2.1.20, 3.2.1.26). Catalysed by alpha-glucosidase: malL, CNEO_2491; beta-fructofuranosidase: scrB (CNEO_4566), CNEO_1449, CNEO_2774.
* D-Fructose => D-Fructose 6-phosphate. ATP + D-Fructose <=> ADP + D-Fructose 6-phosphate (R00760, EC 2.7.1.4). Catalysed by fructokinase: scrK (CNEO_4565), CNEO_1562.
* Sucrose <=> D-Fructose + D-Glucose 1-phosphate. Sucrose + Orthophosphate <=> D-Fructose + D-Glucose 1-phosphate (R00803, EC 2.4.1.7). Catalysed by sucrose phosphorylase: CNEO_4308.
* Sucrose => Sucrose 6-phosphate. Sucrose + Protein N(pi)-phospho-L-histidine <=> Sucrose 6-phosphate + Protein histidine (R00811, EC 2.7.1.211). Catalysed by sucrose PTS system EIIBCA or EIIBC component: scrA (CNEO_4568), CNEO_1445, CNEO_1450, CNEO_2757, CNEO_2775.
* Sucrose 6-phosphate => D-Fructose + D-Glucose 6-phosphate. Sucrose 6-phosphate + H2O <=> D-Fructose + D-Glucose 6-phosphate (R03921, EC 3.2.1.26). Catalysed by beta-fructofuranosidase: scrB, CNEO_1449, CNEO_2774.
* Dextran <=> Isomaltose (R11309, EC 3.2.1.11). Catalysed by dextranase: CNEO_1185, CNEO_1194.
* beta-D-Glucoside => D-Glucose. beta-D-Glucoside + H2O <=> D-Glucose + ROH (R03527, EC 3.2.1.21). Catalysed by beta-glucosidase: CNEO_4114, CNEO_0658; beta-glucosidase: CNEO_3098.

Compounds on the reference map, across all species
UDP-glucose; D-Glucose; D-Fructose 6-phosphate; Sucrose; D-Glucose 6-phosphate; D-Fructose; D-Glucose 1-phosphate; Cellobiose; Maltose; Isomaltose; Starch; Dextran; GDP-glucose; ADP-glucose; CDP-glucose; beta-D-Glucose 1-phosphate; alpha,alpha'-Trehalose 6-phosphate; Amylose; Dextrin; Cellulose; beta-D-Glucoside; 1,3-beta-D-Glucan; Cyclomaltodextrin; alpha,alpha-Trehalose; alpha-D-Glucose 1,6-bisphosphate; Levanbiose; Cellodextrin; Maltodextrin; Sucrose 6'-phosphate; Maltose 6'-phosphate; (2,1-beta-D-Fructosyl)n; 6-Phospho-beta-D-glucosyl-(1,4)-D-glucose; 3-Ketosucrose; Levan; 1-alpha-D-[(1->4)-alpha-D-Glucosyl](n-1)-alpha-D-glucopyranoside; Sucrose 6-phosphate; alpha-Maltose 1-phosphate

Modules complete in this genome
* Glycogen degradation, glycogen => glucose-6P (M00855)
* Glycogen biosynthesis, glucose-1P => glycogen/starch (M00854)

Related pathways
* Glycolysis / Gluconeogenesis; Mycolic acid biosynthesis; Amino sugar and nucleotide sugar metabolism
